Hydrogen sulfide biosynthesis in Devosia limi DSM 17137

Class: Sulfur metabolism. Proteins placed by automatic annotation (unreviewed entries).

Sub-pathway: sulfite from sulfate
Step 1 of 3: sulfate adenylyltransferase (EC 2.7.7.4). Genes: cysD (VW29_18125, A0A0F5L6N7)
  sulfate + ATP + H(+) = adenosine 5'-phosphosulfate + diphosphate [RHEA:18133]
Step 1 of 3: sulfate adenylyltransferase (EC 2.7.7.4); adenylyl-sulfate kinase (EC 2.7.1.25). Genes: cysC (VW29_18130, A0A0F5L4K3)
  sulfate + ATP + H(+) = adenosine 5'-phosphosulfate + diphosphate [RHEA:18133]
  adenosine 5'-phosphosulfate + ATP = 3'-phosphoadenylyl sulfate + ADP + H(+) [RHEA:24152]
